Organism: Brumimicrobium aurantiacum. Proteins placed by automatic annotation (unreviewed entries).

Sub-pathway: (S)-tetrahydrodipicolinate from L-aspartate
Step 1 of 4: aspartate kinase (EC 2.7.2.4). Genes: DXU93_08710 (A0A3E1EY55), DXU93_04735 (A0A3E1EZZ4)
  L-aspartate + ATP = 4-phospho-L-aspartate + ADP [RHEA:23776]
Step 2 of 4: aspartate-semialdehyde dehydrogenase (EC 1.2.1.11). Genes: asd (DXU93_09245, A0A3E1EX70)
  L-aspartate 4-semialdehyde + phosphate + NADP(+) = 4-phospho-L-aspartate + NADPH + H(+) [RHEA:24284]
Step 3 of 4: 4-hydroxy-tetrahydrodipicolinate synthase (EC 4.3.3.7). Genes: dapA (DXU93_14200, A0A3E1EUJ1)
  L-aspartate 4-semialdehyde + pyruvate = (2S,4S)-4-hydroxy-2,3,4,5-tetrahydrodipicolinate + H2O + H(+) [RHEA:34171]
Step 4 of 4: 4-hydroxy-tetrahydrodipicolinate reductase (EC 1.17.1.8). Genes: dapB (DXU93_10475, A0A3E1EWR1)
  (S)-2,3,4,5-tetrahydrodipicolinate + NADP(+) + H2O = (2S,4S)-4-hydroxy-2,3,4,5-tetrahydrodipicolinate + NADPH + H(+) [RHEA:35331]
  (S)-2,3,4,5-tetrahydrodipicolinate + NAD(+) + H2O = (2S,4S)-4-hydroxy-2,3,4,5-tetrahydrodipicolinate + NADH + H(+) [RHEA:35323]

Sub-pathway: DL-2,6-diaminopimelate from LL-2,6-diaminopimelate
Step 1 of 1: diaminopimelate epimerase (EC 5.1.1.7). Genes: dapF (DXU93_04970, A0A3E1F043)
  (2S,6S)-2,6-diaminopimelate = meso-2,6-diaminopimelate [RHEA:15393]

Sub-pathway: L-lysine from DL-2,6-diaminopimelate
Step 1 of 1: diaminopimelate decarboxylase (EC 4.1.1.20). Genes: lysA (DXU93_04740, A0A3E1EZX9)
  meso-2,6-diaminopimelate + H(+) = L-lysine + CO2 [RHEA:15101]

Pathway: L-lysine biosynthesis via DAP pathway (amino-acid biosynthesis) in Brumimicrobium aurantiacum.
